Thiamine metabolism - Vreelandella titanicae
KEGG pathway htt00730
Organism: Vreelandella titanicae (Prokaryotes > Bacteria > other Gammaproteobacteria > Vreelandella)
Genes are placed on KEGG's reference pathway by orthology. The organism may not use every step.
Only part of this genome's gene assignments is listed here.
Class: Metabolism > Metabolism of cofactors and vitamins

[Thiamine salvage pathway, HMP/HET => TMP (module M00899, complete in this genome)]
(1) 5-(2-Hydroxyethyl)-4-methylthiazole => 4-Methyl-5-(2-phosphooxyethyl)thiazole. ATP + 5-(2-Hydroxyethyl)-4-methylthiazole <=> ADP + 4-Methyl-5-(2-phosphooxyethyl)thiazole (R04448, EC 2.7.1.50). Catalysed by hydroxyethylthiazole kinase: thiM (HZS52_03265).
(2) New starting compound: 4-Amino-5-hydroxymethyl-2-methylpyrimidine => 4-Amino-2-methyl-5-(phosphooxymethyl)pyrimidine. ATP + 4-Amino-5-hydroxymethyl-2-methylpyrimidine <=> ADP + 4-Amino-2-methyl-5-(phosphooxymethyl)pyrimidine (R03471, EC 2.7.1.49). Catalysed by hydroxymethylpyrimidine/phosphomethylpyrimidine kinase: HZS52_04455, thiD (HZS52_05730).
(3) 4-Amino-2-methyl-5-(phosphooxymethyl)pyrimidine => 4-Amino-5-hydroxymethyl-2-methylpyrimidine diphosphate. ATP + 4-Amino-2-methyl-5-(phosphooxymethyl)pyrimidine <=> ADP + 4-Amino-5-hydroxymethyl-2-methylpyrimidine diphosphate (R04509, EC 2.7.4.7). Catalysed by hydroxymethylpyrimidine/phosphomethylpyrimidine kinase: HZS52_04455, thiD.
(4) 4-Amino-5-hydroxymethyl-2-methylpyrimidine diphosphate + 4-Methyl-5-(2-phosphooxyethyl)thiazole => Thiamin monophosphate. 4-Amino-5-hydroxymethyl-2-methylpyrimidine diphosphate + 4-Methyl-5-(2-phosphooxyethyl)thiazole <=> Diphosphate + Thiamin monophosphate (R03223, EC 2.5.1.3). Catalysed by thiamine-phosphate pyrophosphorylase: thiE (HZS52_03270).

[Thiamine biosynthesis, prokaryotes, AIR (+ DXP/glycine) => TMP/TPP (module M00895, partly present)]
(1) Sulfur-carrier protein => Adenylyl-[sulfur-carrier protein]. Reaction R07459.
(2) Adenylyl-[sulfur-carrier protein] => Thiocarboxy-[sulfur-carrier protein]. Reaction R07461.
(3) New starting compound: Glycine => Iminoglycine. Glycine + Oxygen <=> Iminoglycine + Hydrogen peroxide (R07463, EC 1.4.3.19). Catalysed by glycine oxidase: thiO (HZS52_09605).
(4) 1-Deoxy-D-xylulose 5-phosphate + Iminoglycine + Thiocarboxy-[sulfur-carrier protein] => 2-[(2R,5Z)-2-Carboxy-4-methylthiazol-5(2H)-ylidene]ethyl phosphate. 1-Deoxy-D-xylulose 5-phosphate + Iminoglycine + Thiocarboxy-[sulfur-carrier protein] <=> 2-[(2R,5Z)-2-Carboxy-4-methylthiazol-5(2H)-ylidene]ethyl phosphate + Sulfur-carrier protein + 2 H2O (R10247, EC 2.8.1.10). Catalysed by thiazole synthase: HZS52_05860.
(5) 2-[(2R,5Z)-2-Carboxy-4-methylthiazol-5(2H)-ylidene]ethyl phosphate => 2-(2-Carboxy-4-methylthiazol-5-yl)ethyl phosphate. Reaction R09977.
(6) New starting compound: Aminoimidazole ribotide => 4-Amino-2-methyl-5-(phosphooxymethyl)pyrimidine. Aminoimidazole ribotide + S-Adenosyl-L-methionine <=> 4-Amino-2-methyl-5-(phosphooxymethyl)pyrimidine + 5'-Deoxyadenosine + L-Methionine + Formate + CO (R03472, EC 4.1.99.17). Catalysed by phosphomethylpyrimidine synthase: thiC (HZS52_22785).
(7) 4-Amino-2-methyl-5-(phosphooxymethyl)pyrimidine => 4-Amino-5-hydroxymethyl-2-methylpyrimidine diphosphate. Reaction R04509 (HZS52_04455, thiD), as in step 3 of module M00899.
(8) 4-Amino-5-hydroxymethyl-2-methylpyrimidine diphosphate + 2-(2-Carboxy-4-methylthiazol-5-yl)ethyl phosphate => Thiamin monophosphate. 4-Amino-5-hydroxymethyl-2-methylpyrimidine diphosphate + 2-(2-Carboxy-4-methylthiazol-5-yl)ethyl phosphate <=> Thiamin monophosphate + Diphosphate + CO2 (R10712, EC 2.5.1.3). Catalysed by thiamine-phosphate pyrophosphorylase: thiE.
(9) Thiamin monophosphate => Thiamin diphosphate. ATP + Thiamin monophosphate <=> ADP + Thiamin diphosphate (R00617, EC 2.7.4.16). Catalysed by thiamine-monophosphate kinase: thiL (HZS52_20865).

[Further reactions]
Thiamin monophosphate => Thiamine. Thiamin monophosphate + H2O <=> Thiamine + Orthophosphate (R02135, EC 3.1.3.100). Catalysed by ribosome biogenesis GTPase / thiamine phosphate phosphatase: rsgA (HZS52_19595).
Thiamin diphosphate => Thiamin monophosphate. Thiamin diphosphate + H2O <=> Thiamin monophosphate + Orthophosphate (R00615, EC 3.6.1.-). Catalysed by ribosome biogenesis GTPase / thiamine phosphate phosphatase: rsgA.
Thiamin diphosphate => Thiamin triphosphate. Thiamin diphosphate + ADP <=> Thiamin triphosphate + AMP (R11319, EC 2.7.4.3). Catalysed by adenylate kinase: adk (HZS52_10335).
Thiamine => 4-Amino-5-hydroxymethyl-2-methylpyrimidine + 5-(2-Hydroxyethyl)-4-methylthiazole. Thiamine + H2O <=> 4-Amino-5-hydroxymethyl-2-methylpyrimidine + 5-(2-Hydroxyethyl)-4-methylthiazole + H+ (R02133, EC 3.5.99.2). Catalysed by thiaminase (transcriptional activator TenA): tenA (HZS52_22780).
4-Amino-5-aminomethyl-2-methylpyrimidine => 4-Amino-5-hydroxymethyl-2-methylpyrimidine. 4-Amino-5-aminomethyl-2-methylpyrimidine + H2O <=> 4-Amino-5-hydroxymethyl-2-methylpyrimidine + Ammonia (R09993, EC 3.5.99.2). Catalysed by thiaminase (transcriptional activator TenA): tenA.
D-Glyceraldehyde 3-phosphate + Pyruvate => 1-Deoxy-D-xylulose 5-phosphate. Pyruvate + D-Glyceraldehyde 3-phosphate <=> 1-Deoxy-D-xylulose 5-phosphate + CO2 (R05636, EC 2.2.1.7). Catalysed by 1-deoxy-D-xylulose-5-phosphate synthase: dxs (HZS52_06115).
[Enzyme]-cysteine + L-Cysteine => [Enzyme]-S-sulfanylcysteine. [Enzyme]-cysteine + L-Cysteine <=> [Enzyme]-S-sulfanylcysteine + L-Alanine (R07460, EC 2.8.1.7). Catalysed by cysteine desulfurase: HZS52_00770.

[Modules complete in this genome]
Thiamine salvage pathway, HMP/HET => TMP (M00899)
